Organism: Populus trichocarpa x Populus deltoides. Proteins placed by automatic annotation (unreviewed entries).

Sub-pathway: D-glyceraldehyde 3-phosphate and glycerone phosphate from D-glucose
Step 4 of 4: fructose-bisphosphate aldolase (EC 4.1.2.13). Genes: A9PJ44, A9PJ53, A9PJC9
  beta-D-fructose 1,6-bisphosphate = D-glyceraldehyde 3-phosphate + dihydroxyacetone phosphate [RHEA:14729]

Pathway: glycolysis (carbohydrate degradation) in Populus trichocarpa x Populus deltoides.
